MapMan bin: Lipid metabolism > fatty acid metabolism > acetyl-CoA generation > plastidial pyruvate dehydrogenase complex > E1 pyruvate dehydrogenase subcomplex > subunit alpha
Species: Solanum lycopersicum
Database: MapMan bin assignment (MapMan store resource 539)
Identifier: 5.1.2.2.1.1
Parent bin: Lipid metabolism > fatty acid metabolism > acetyl-CoA generation > plastidial pyruvate dehydrogenase complex > E1 pyruvate dehydrogenase subcomplex

Genes assigned to this bin (2):
- LOC101256654 (pyruvate dehydrogenase E1 component subunit alpha-3, chloroplastic)
- LOC101256355 (pyruvate dehydrogenase E1 component subunit alpha-3, chloroplastic)
